Fucose and Rhamnose Degradation (SMP0407189)

Organism: Serratia marcescens subsp. marcescens Db11
Category: Metabolite Pathway / Metabolic
Propagated by homology from SMP0000846

Summary
In E. coli, L-fucose and L-rhamnose are metabolized through parallel pathways. The pathways converge after their corresponding aldolase reactions yielding the same products: lactaldehye. Proton symporter can facilitate the import of alpha-L-rhamnopyranose, methylpentose and beta-L-rhamnopyranose into cell for further metabolism, which allow E.coli to grow with carbon and energy. For alpha-L-rhamnopyranose, it is isomerized by a l-rhamnose mutarotase resulting in a beta-L-rhamnopyranose which is then isomerized into a keto-L-rhamnulose by a l-rhamnose isomerase. The keto-L-rhamnulose spontaneously changes into a L-rhamnulofuranose which is phosphorylated by a rhamnulokinase resulting in a L-rhamnulose 1-phosphate. This compound reacts with a rhamnulose-1-phosphate aldolase resulting in a dihydroxyacetone phosphate and a lactaldehyde. For beta-L-rhamnopyranose, it is isomerized by a L-fucose mutarotase resulting in a alpha-L-fucopyranose. This compound is then isomerized by an L-fucose isomerase resulting in a L-fuculose which in turn gets phosphorylated into an L-fuculose 1-phosphate through an L-fuculokinase. The compound L-fuculose 1-phosphate reacts with an L-fuculose phosphate aldolase through a dihydroxyacetone phosphate and a lactaldehyde. Two pathways can both be used for degrading L-lactaldehyde, which the aerobic pathway facilitates the conversion from L-lactic acid to pyruvic acid via L-lactate dehydrogenase, and the anaerobic pathway facilitates conversion from lactaldehyde to propane-1,2-diol via lactaldehyde reductase. Under aerobic conditions, L-lactaldehyde is oxidized in two steps to pyruvate, thereby channeling all the carbons from fucose or rhamnose into central metabolic pathways. Under anaerobic conditions, L-lactaldehyde is reduced to L-1,2-propanediol, which is secreted into the environment.

Reactions among these elements
1. keto-L-rhamnulose => L-rhamnulofuranose

Proteins
Xylulose kinase; Probable nicotinate-nucleotide adenylyltransferase; L-xylulose/3-keto-L-gulonate kinase; Decarboxylase ; Enolase; D-ribose pyranase; Aldehyde-alcohol dehydrogenase; Inosine-5'-monophosphate dehydrogenase; Pyruvate dehydrogenase

Genes in the diagram
SMDB11_1909, SMDB11_0767

Compounds and other labels in the diagram
(S)-lactaldehyde; (S)-Propane-1,2-diol; Adenosine diphosphate; Adenosine triphosphate; Dihydroxyacetone phosphate; Hydrogen Ion; keto-L-rhamnulose; L-fuculose; L-fuculose 1-phosphate; L-Lactic acid; L-rhamnulofuranose; L-rhamnulose 1-phosphate; NAD; NADH; oxidized electron acceptor; Protein; Pyruvic acid; Reduced acceptor; Water; α-L-fucopyranose; α-L-rhamnopyranose;  β-L-fucopyranose; β-L-rhamnopyranose